Multi-process regulation > phosphatidylinositol and inositol phosphate system > biosynthesis > phosphatidylinositol kinase activities > phosphatidylinositol 4-phosphate 5-kinase (PIP5K)
Amborella trichopoda, MapMan bin assignment (PLAZA 5.0)

Identifier: 27.5.1.4.3
Parent bin: Multi-process regulation > phosphatidylinositol and inositol phosphate system > biosynthesis > phosphatidylinositol kinase activities

Genes assigned to this bin (4):
ATR0105G004, ATR0121G015, ATR0213G010, ATR0665G062
